L-proline biosynthesis in Aphis glycines

Class: Amino-acid biosynthesis. Proteins placed by automatic annotation (unreviewed entries).

Sub-pathway: L-glutamate 5-semialdehyde from L-glutamate
Step 2 of 2: glutamate-5-semialdehyde dehydrogenase (EC 1.2.1.41); glutamate 5-kinase (EC 2.7.2.11). Genes: AGLY_010525 (A0A6G0TDT3)
  L-glutamate 5-semialdehyde + phosphate + NADP(+) = L-glutamyl 5-phosphate + NADPH + H(+) [RHEA:19541]
  L-glutamate + ATP = L-glutamyl 5-phosphate + ADP [RHEA:14877]

Sub-pathway: L-glutamate 5-semialdehyde from L-ornithine
Step 1 of 1: ornithine aminotransferase (EC 2.6.1.13). Genes: AGLY_002213 (A0A6G0U399)
  a 2-oxocarboxylate + L-ornithine = L-glutamate 5-semialdehyde + an L-alpha-amino acid [RHEA:13877]

Sub-pathway: L-proline from L-glutamate 5-semialdehyde
Step 1 of 1: pyrroline-5-carboxylate reductase (EC 1.5.1.2). Genes: AGLY_001436 (A0A6G0U5M9)
  L-proline + NAD(+) = (S)-1-pyrroline-5-carboxylate + NADH + 2 H(+) [RHEA:14105]
  L-proline + NADP(+) = (S)-1-pyrroline-5-carboxylate + NADPH + 2 H(+) [RHEA:14109]
